A KEGG organism pathway
Organism: Triticum urartu (red wild einkorn wheat) (Eukaryotes > Plants > Monocots > Grass family)
The steps and any description are KEGG's general ones. This genome's genes are matched to them by orthology.

Genes
- 125516626: cyclin-dependent kinase D-1 [K02202; EC 2.7.11.22, 2.7.11.23]
- 125507113: TATA-box-binding protein 2-like [K03120]
- 125507220: TATA-box-binding protein 2 [K03120]
- 125554235: TATA-box-binding protein 1 [K03120]
- 125532987: transcription initiation factor IIB-like [K03124]
- 125534203: transcription initiation factor IIB-like [K03124]
- 125520504: transcription initiation factor TFIID subunit 1-like isoform X1 [K03125; EC 2.3.1.48, 2.7.11.1]
- 125522946: transcription initiation factor TFIID subunit 1-like isoform X1 [K03125; EC 2.3.1.48, 2.7.11.1]
- 125529501: transcription initiation factor TFIID subunit 1-like [K03125; EC 2.3.1.48, 2.7.11.1]
- 125517396: transcription initiation factor TFIID subunit 12b-like [K03126]
- 125545342: transcription initiation factor TFIID subunit 12-like [K03126]
- 125548908: transcription initiation factor TFIID subunit 13 [K03127]
- TAF2 (125509271): transcription initiation factor TFIID subunit 2 [K03128]
- 125551648: transcription initiation factor TFIID subunit 4 [K03129]
- LOC125510201 (125510201): transcription initiation factor TFIID subunit 5 [K03130]
- LOC125519287 (125519287): transcription initiation factor TFIID subunit 5 [K03130]
- LOC125525377 (125525377): transcription initiation factor TFIID subunit 5 [K03130]
- 125528068: transcription initiation factor TFIID subunit 7-like isoform X1 [K03132]
- 125544276: transcription initiation factor TFIID subunit 7-like [K03132]
- TAF11 (125544548): transcription initiation factor TFIID subunit 11 [K03135]
- 125519707: general transcription factor IIE subunit 1-like [K03136]
- 125529721: transcription factor efuD-like [K03136]
- RAP74 (125553578): transcription initiation factor IIF subunit alpha isoform X1 [K03138]
- 125545674: general transcription and DNA repair factor IIH subunit TFB1-1-like isoform X1 [K03141]
- GTF2H2 (125538978): transcription initiation factor TFIIH subunit 2 [K03142]
- 125540334: transcription initiation factor TFIIH subunit 4 [K03144]
- CYCH;1 (125550545): cyclin-H1-1 [K06634]
- 125523551: CDK-activating kinase assembly factor MAT1 [K10842]
- 125544505: general transcription and DNA repair factor IIH helicase subunit XPB1-like isoform X1 [K10843; EC 5.6.2.4]
- UVH6 (125548863): general transcription and DNA repair factor IIH helicase subunit XPD [K10844; EC 5.6.2.3]
- 125540621: TFIIH basal transcription factor complex TTD-A subunit [K10845]
- 125525770: transcription initiation factor TFIID subunit 8 [K14649]

Name of this pathway: Basal transcription factors - Triticum urartu (red wild einkorn wheat)
KEGG pathway tua03022
Class: Genetic Information Processing > Transcription
